FAD biosynthesis in Candidatus Kinetoplastidibacterium kentomonadis

Class: Cofactor biosynthesis. Proteins placed by automatic annotation (unreviewed entries).

Sub-pathway: FAD from FMN
Step 1 of 1: FAD synthase (EC 2.7.7.2); riboflavin kinase (EC 2.7.1.26). Genes: ileS (CKSOR_00222, A0A3S7J9K1)
  FMN + ATP + H(+) = FAD + diphosphate [RHEA:17237]
  riboflavin + ATP = FMN + ADP + H(+) [RHEA:14357]
